L-methionine biosynthesis via salvage pathway in Sphingosinicella soli

Class: Amino-acid biosynthesis. Proteins placed by automatic annotation (unreviewed entries).

Sub-pathway: S-methyl-5-thio-alpha-D-ribose 1-phosphate from S-methyl-5'-thioadenosine (phosphorylase route)
Step 1 of 1: S-methyl-5'-thioadenosine phosphorylase (EC 2.4.2.28). Genes: mtnP (GGQ98_002338, A0A7W7B2C7)
  S-methyl-5'-thioadenosine + phosphate = 5-(methylsulfanyl)-alpha-D-ribose 1-phosphate + adenine [RHEA:11852]

Sub-pathway: L-methionine from S-methyl-5-thio-alpha-D-ribose 1-phosphate
Step 1 of 6: S-methyl-5-thioribose-1-phosphate isomerase (EC 5.3.1.23). Genes: mtnA (GGQ98_000582, A0A7W7B0Z0)
  5-(methylsulfanyl)-alpha-D-ribose 1-phosphate = 5-(methylsulfanyl)-D-ribulose 1-phosphate [RHEA:19989]
  5-deoxy-alpha-D-ribose 1-phosphate = 5-deoxy-D-ribulose 1-phosphate [RHEA:61296]
Step 2 of 6: methylthioribulose 1-phosphate dehydratase (EC 4.2.1.109). Genes: mtnB (GGQ98_000585, A0A7W7F534)
  5-(methylsulfanyl)-D-ribulose 1-phosphate = 5-methylsulfanyl-2,3-dioxopentyl phosphate + H2O [RHEA:15549]
Step 3 of 6: acireductone synthase (EC 3.1.3.77). Genes: mtnC (GGQ98_000583, A0A7W7B0V8)
  5-methylsulfanyl-2,3-dioxopentyl phosphate + H2O = 1,2-dihydroxy-5-(methylsulfanyl)pent-1-en-3-one + phosphate [RHEA:21700]
Step 5 of 6: acireductone dioxygenase (Ni(2+)-requiring) (EC 1.13.11.53); acireductone dioxygenase (Fe(2+)-requiring) (EC 1.13.11.54). Genes: mtnD (GGQ98_000584, A0A7W7F5T0)
  1,2-dihydroxy-5-(methylsulfanyl)pent-1-en-3-one + O2 = 3-(methylsulfanyl)propanoate + CO + formate + 2 H(+) [RHEA:14161]
  1,2-dihydroxy-5-(methylsulfanyl)pent-1-en-3-one + O2 = 4-methylsulfanyl-2-oxobutanoate + formate + 2 H(+) [RHEA:24504]
